Cell wall organisation > sporopollenin > export
Cucumis sativus L., MapMan bin assignment (PLAZA 5.0)

Identifier: 21.8.2
Parent bin: Cell wall organisation > sporopollenin
Child terms with annotated genes: Cell wall organisation > sporopollenin > export > sporopollenin precursor exporter (1)

Cell wall organisation > sporopollenin > export > sporopollenin precursor exporter (1):
CsaV3_3G004300
